EMBL GEMs Endozoicomonas elysicola DSM 22380: Transport
Organism: Endozoicomonas elysicola DSM 22380
84 reactions and 97 genes.
The model file names no subsystems; reactions are grouped by the subsystem or pathway that their identifiers have in BiGG, VMH, KEGG or MetaCyc, so a group may be only a fragment of its pathway.

reaction | equation | compartment | EC | gene rule | PMID
2  hydroxymethyl phenol transport inout via proton symport | H+ [extracellular space] + 2 Hydroxymethyl phenol [extracellular space] ⇌ H+ [cytosol] + 2 Hydroxymethyl phenol [cytosol] | several | - | - | -
2 Phosphoglycolate transport inout via proton symport | H+ [extracellular space] + 2-Phosphoglycolate [extracellular space] ⇌ 2-Phosphoglycolate [cytosol] + H+ [cytosol] | several | - | - | -
4-hydroxy-L-threonine transport | 4-Hydroxy-L-threonine [extracellular space] ⇌ 4-Hydroxy-L-threonine [periplasm] | several | - | WP_020584146.1 | -
N-Acetyl-D-glucosamine transport via PEP:Pyr PTS | Phosphoenolpyruvate [cytosol] + N-Acetyl-D-glucosamine [extracellular space] → N-Acetyl-D-glucosamine 6-phosphate [cytosol] + Pyruvate [cytosol] | several | - | (WP_020581900.1 and WP_020581901.1 and WP_051087855.1) or (WP_020583201.1 and WP_020584548.1 and WP_051087855.1) or (WP_020581438.1 and WP_020581440.1 and WP_020581900.1 and WP_020581901.1) | -
Adenosine transport in via proton symport | Adenosine [extracellular space] + H+ [extracellular space] → Adenosine [cytosol] + H+ [cytosol] | several | - | WP_026258365.1 | -
L-arabinose transport via proton symport | L-Arabinose [extracellular space] + H+ [extracellular space] ⇌ L-Arabinose [cytosol] + H+ [cytosol] | several | - | WP_020583755.1 | -
L asparagine reversible transport via proton symport | L-Asparagine [extracellular space] + H+ [extracellular space] ⇌ L-Asparagine [cytosol] + H+ [cytosol] | several | - | - | -
L aspartate reversible transport via proton symport | L-Aspartate [extracellular space] + H+ [extracellular space] ⇌ L-Aspartate [cytosol] + H+ [cytosol] | several | - | WP_026258459.1 | -
R R  butanediol transport | R R 2 3 Butanediol [cytosol] ⇌ R R 2 3 Butanediol [extracellular space] | several | - | - | -
Cadminum transport out via antiport | Cadmium [cytosol] + H+ [extracellular space] + Potassium [extracellular space] → H+ [cytosol] + Potassium [cytosol] + Cadmium [extracellular space] | several | - | WP_020580759.1 | -
Citrate transport in via Ni complex | Citrate [extracellular space] + H+ [extracellular space] + Nickel [extracellular space] → Citrate [cytosol] + H+ [cytosol] + Nickel [cytosol] | several | - | - | -
Cytosine transport in via proton symport | Cytosine [extracellular space] + H+ [extracellular space] → Cytosine [cytosol] + H+ [cytosol] | several | - | WP_020583939.1 or WP_020584310.1 | -
Crotonobetaine transport in via ABC system | ATP [cytosol] + H2O [cytosol] + Crotonobetaine [extracellular space] → ADP [cytosol] + Crotonobetaine [cytosol] + H+ [cytosol] + Phosphate [cytosol] | several | - | - | -
Copper transport via ABC system | ATP [cytosol] + H2O [cytosol] + Cu2+ [extracellular space] → ADP [cytosol] + Cu2+ [cytosol] + H+ [cytosol] + Phosphate [cytosol] | several | 3.6.3.4 | - | -
Cytidine transport in via proton symport | Cytidine [extracellular space] + H+ [extracellular space] → Cytidine [cytosol] + H+ [cytosol] | several | - | WP_026258365.1 | -
D-alanine transport via proton symport | D-Alanine [extracellular space] + H+ [extracellular space] ⇌ D-Alanine [cytosol] + H+ [cytosol] | several | - | WP_020581097.1 or WP_051087772.1 | -
D-serine transport via proton symport | H+ [extracellular space] + D-Serine [extracellular space] ⇌ H+ [cytosol] + D-Serine [cytosol] | several | - | - | -
Ethanolamine transport inout via proton symport | Ethanolamine [extracellular space] + H+ [extracellular space] → Ethanolamine [cytosol] + H+ [cytosol] | several | - | WP_020582508.1 | -
Iron (II) transport via ABC system | ATP [cytosol] + H2O [cytosol] + Fe2+ [extracellular space] → ADP [cytosol] + Fe2+ [cytosol] + H+ [cytosol] + Phosphate [cytosol] | several | - | WP_020583544.1 or (WP_020584809.1 and WP_081622003.1) | -
Iron (III) transport via ABC system | ATP [cytosol] + H2O [cytosol] + Fe3+ [extracellular space] → ADP [cytosol] + Fe3+ [cytosol] + H+ [cytosol] + Phosphate [cytosol] | several | 3.6.3.30 | WP_020584809.1 and WP_081622003.1 | -
D-fructose transport via PEP:Pyr PTS | Phosphoenolpyruvate [cytosol] + D-Fructose [extracellular space] → D-Fructose 1-phosphate [cytosol] + Pyruvate [cytosol] | several | - | WP_020583198.1 or (WP_020583198.1 and WP_020583201.1 and WP_020584548.1) | -
Fumarate reversible transport via symport | Fumarate [extracellular space] + H+ [extracellular space] ⇌ Fumarate [cytosol] + H+ [cytosol] | several | - | WP_020581386.1 or WP_026258640.1 | -
D-galactose transport via ABC system | ATP [cytosol] + H2O [cytosol] + D-Galactose [extracellular space] → ADP [cytosol] + D-Galactose [cytosol] + H+ [cytosol] + Phosphate [cytosol] | several | 3.6.3.17 | WP_020585169.1 and WP_020585170.1 and WP_020585171.1 | -
D galactose transport in via proton symport | D-Galactose [extracellular space] + H+ [extracellular space] → D-Galactose [cytosol] + H+ [cytosol] | several | - | WP_020582287.1 | -
D-galacturonate transport via proton symport, reversible | D-Galacturonate [extracellular space] + H+ [extracellular space] ⇌ D-Galacturonate [cytosol] + H+ [cytosol] | several | - | WP_082210309.1 | -
Gamma butyrobetaine transport in via ABC system | ATP [cytosol] + H2O [cytosol] + Gamma-butyrobetaine [extracellular space] → ADP [cytosol] + Gamma-butyrobetaine [cytosol] + H+ [cytosol] + Phosphate [cytosol] | several | - | - | -
D-glucose transport via PEP:Pyr PTS | Phosphoenolpyruvate [cytosol] + D-Glucose [extracellular space] → D-Glucose 6-phosphate [cytosol] + Pyruvate [cytosol] | several | - | WP_020581438.1 and WP_020581440.1 and WP_020581900.1 and WP_020581901.1 | -
D-glucuronate transport via proton symport, reversible | D-Glucuronate [extracellular space] + H+ [extracellular space] ⇌ D-Glucuronate [cytosol] + H+ [cytosol] | several | - | WP_082210309.1 | -
L-glutamine transport via ABC system | ATP [cytosol] + H2O [cytosol] + L-Glutamine [extracellular space] → ADP [cytosol] + L-Glutamine [cytosol] + H+ [cytosol] + Phosphate [cytosol] | several | 3.6.3.21 | WP_020581391.1 and WP_020581393.1 and WP_026258084.1 | -
L-glutamate transport via ABC system | ATP [cytosol] + H2O [cytosol] + L-Glutamate [extracellular space] → ADP [cytosol] + L-Glutamate [cytosol] + H+ [cytosol] + Phosphate [cytosol] | several | 3.6.3.21 | WP_020580850.1 and WP_026258084.1 | -
L glutamate transport via proton symport  reversible | L-Glutamate [extracellular space] + H+ [extracellular space] ⇌ L-Glutamate [cytosol] + H+ [cytosol] | several | - | WP_020580506.1 or WP_026258459.1 or WP_026258640.1 | -
Na+/glutamate symport | L-Glutamate [extracellular space] + Sodium [extracellular space] → L-Glutamate [cytosol] + Sodium [cytosol] | several | - | WP_020582104.1 or WP_020584134.1 or WP_026258640.1 | -
Glycine transport via ABC system | ATP [cytosol] + H2O [cytosol] + Glycine [periplasm] → ADP [cytosol] + Glycine [cytosol] + H+ [cytosol] + Phosphate [cytosol] | several | - | WP_020581727.1 and WP_020581728.1 and WP_026258144.1 and WP_026258145.1 | -
Glycine betaine transport via proton symport, reversible | Glycine betaine [extracellular space] + H+ [extracellular space] ⇌ Glycine betaine [cytosol] + H+ [cytosol] | several | - | - | -
Hexadecanoate transport via proton symport | H+ [extracellular space] + Hexadecanoate (n-C16:0) [extracellular space] → H+ [cytosol] + Hexadecanoate (n-C16:0) [cytosol] | several | - | WP_020583726.1 | -
Hexadecanoate transport via proton symport | H+ [periplasm] + Hexadecanoate (n-C16:0) [periplasm] → H+ [cytosol] + Hexadecanoate (n-C16:0) [cytosol] | several | - | WP_020582904.1 or WP_020583726.1 | -
Mercury transport | Hg2+ [extracellular space] ⇌ Hg2+ [cytosol] | several | - | - | -
Hydroquinone transport inout via proton symport | H+ [extracellular space] + Hydroquinone [extracellular space] ⇌ H+ [cytosol] + Hydroquinone [cytosol] | several | - | - | -
Indoleacetaldehyde transport  extracellular | Indole 3 acetaldehyde [cytosol] ⇌ Indole 3 acetaldehyde [extracellular space] | several | - | - | -
L isoleucine reversible transport via proton symport | H+ [extracellular space] + L-Isoleucine [extracellular space] ⇌ H+ [cytosol] + L-Isoleucine [cytosol] | several | - | WP_020580486.1 or WP_020584330.1 | -
Inositol transport in via proton symport | H+ [extracellular space] + Myo-Inositol [extracellular space] ⇌ H+ [cytosol] + Myo-Inositol [cytosol] | several | - | - | -
Potassium transport via uniport (facilitated diffusion) | Potassium [extracellular space] → Potassium [cytosol] | several | - | WP_020583595.1 | -
L leucine reversible transport via proton symport | H+ [extracellular space] + L-Leucine [extracellular space] ⇌ H+ [cytosol] + L-Leucine [cytosol] | several | - | WP_020580486.1 or WP_020584330.1 | -
L-leucine transport in via sodium symport | L-Leucine [periplasm] + Sodium [periplasm] ⇌ L-Leucine [cytosol] + Sodium [cytosol] | several | - | WP_020580486.1 | -
L lysine transport out via proton antiport reversible | L-Lysine [cytosol] + H+ [extracellular space] → H+ [cytosol] + L-Lysine [extracellular space] | several | - | WP_020581940.1 | -
Malate HNa lactate antiporter | L-Lactate [cytosol] + Sodium [cytosol] + 2 H+ [extracellular space] + L-Malate [extracellular space] → 2 H+ [cytosol] + L-Malate [cytosol] + L-Lactate [extracellular space] + Sodium [extracellular space] | several | - | WP_026258352.1 | -
L malate reversible transport via proton symport | H+ [extracellular space] + L-Malate [extracellular space] ⇌ H+ [cytosol] + L-Malate [cytosol] | several | - | WP_020581386.1 or WP_026258640.1 | -
Maltose transport via ABC system | ATP [cytosol] + H2O [cytosol] + Maltose [extracellular space] → ADP [cytosol] + H+ [cytosol] + Maltose [cytosol] + Phosphate [cytosol] | several | 3.6.3.19 | WP_020580772.1 and WP_020580773.1 and WP_020581753.1 and WP_020581756.1 and WP_026258000.1 | -
Maltohexaose transport via ABC system | ATP [cytosol] + H2O [cytosol] + Maltohexaose [extracellular space] → ADP [cytosol] + H+ [cytosol] + Maltohexaose [cytosol] + Phosphate [cytosol] | several | - | WP_020580772.1 and WP_020580773.1 and WP_020581753.1 and WP_020581756.1 and WP_026258000.1 | -
Maltotriose transport via ABC system | ATP [cytosol] + H2O [cytosol] + Maltotriose [extracellular space] → ADP [cytosol] + H+ [cytosol] + Maltotriose [cytosol] + Phosphate [cytosol] | several | 3.6.3 | WP_020580772.1 and WP_020580773.1 and WP_020581753.1 and WP_020581756.1 and WP_026258000.1 | -
L-methionine transport via ABC system | ATP [cytosol] + H2O [cytosol] + L-Methionine [extracellular space] → ADP [cytosol] + H+ [cytosol] + L-Methionine [cytosol] + Phosphate [cytosol] | several | - | WP_020583744.1 and WP_020583745.1 and WP_020583746.1 | -
Magnesium transport in/out via permease (no H+) | Magnesium [extracellular space] → Magnesium [cytosol] | several | - | WP_020583202.1 | -
Manganese transport in via proton symport | H+ [extracellular space] + Mn2+ [extracellular space] → H+ [cytosol] + Mn2+ [cytosol] | several | - | WP_020581634.1 | -
NADH: quinone oxidoreductas, NQR-type | 4 H+ [cytosol] + Sodium [cytosol] + NADH [cytosol] + Ubiquinone-8 [cytosol] → NAD+ [cytosol] + Ubiquinol-8 [cytosol] + 3 H+ [periplasm] + Sodium [periplasm] | several | - | WP_020582927.1 and WP_020582928.1 and WP_020582929.1 and WP_020582930.1 and WP_020582931.1 and WP_020582932.1 | -
Sodium proton antiporter (H:NA is 2) | Sodium [cytosol] + 2 H+ [extracellular space] → 2 H+ [cytosol] + Sodium [extracellular space] | several | - | WP_020580514.1 or WP_020584707.1 | -
Ammonia ireversible transport (periplasm) | H+ [periplasm] + Ammonium [periplasm] → H+ [cytosol] + Ammonium [cytosol] | several | - | WP_020580986.1 or WP_020584923.1 | -
O-antigen unit (O5) translocase | H+ [periplasm] + Undecaprenyl diphosphate galactose-rhamnose-mannose-abequose-acetyl [cytosol] → H+ [cytosol] + Undecaprenyl diphosphate galactose-rhamnose-mannose-abequose-acetyl [periplasm] | several | - | - | -
O-antigen unit (O5) translocase | Undecaprenyl diphosphate galactose-rhamnose-mannose-abequose-acetyl [periplasm] → Undecaprenyl diphosphate galactose-rhamnose-mannose-abequose-acetyl [extracellular space] | several | - | - | -
Octadecanoate transport via proton symport | H+ [extracellular space] + Octadecanoate (n-C18:0) [extracellular space] → H+ [cytosol] + Octadecanoate (n-C18:0) [cytosol] | several | - | WP_020583726.1 | -
Octadecanoate transport via proton symport | H+ [periplasm] + Octadecanoate (n-C18:0) [periplasm] → H+ [cytosol] + Octadecanoate (n-C18:0) [cytosol] | several | - | WP_020582887.1 | -
Octadecenoate transport via proton symport | H+ [periplasm] + Octadecenoate (n-C18:1) [periplasm] → H+ [cytosol] + Octadecenoate (n-C18:1) [cytosol] | several | - | WP_020582887.1 | -
Ornithine transport in via proton symport | H+ [extracellular space] + L Ornithine [extracellular space] → H+ [cytosol] + L Ornithine [cytosol] | several | - | - | -
PACt2r | H+ [extracellular space] + Phenylacetic acid [extracellular space] ⇌ H+ [cytosol] + Phenylacetic acid [cytosol] | several | - | - | -
Phosphate transport via ABC system | ATP [cytosol] + H2O [cytosol] + Phosphate [extracellular space] → ADP [cytosol] + H+ [cytosol] + 2 Phosphate [cytosol] | several | 3.6.3.27 | WP_020584374.1 and WP_020584375.1 and WP_020584376.1 and WP_026258541.1 | -
Phosphate transport in/out via three Na+ symporter | 3 Sodium [extracellular space] + Phosphate [extracellular space] → 3 Sodium [cytosol] + Phosphate [cytosol] | several | - | WP_020582171.1 or WP_020583612.1 | -
Putrescine transport via ABC system | ATP [cytosol] + H2O [cytosol] + Putrescine [extracellular space] → ADP [cytosol] + H+ [cytosol] + Phosphate [cytosol] + Putrescine [cytosol] | several | 3.6.3.31 | WP_020582575.1 and WP_020584957.1 and WP_020585158.1 and WP_020585162.1 | -
QUINtex | Quinate [extracellular space] ⇌ Quinate [periplasm] | several | - | - | -
Ferredoxin:NAD oxidoreductase ( 2 protons traslocation) | 3 H+ [cytosol] + NAD+ [cytosol] + Ferredoxin (reduced form 4:2) [cytosol] → NADH [cytosol] + 2 H+ [extracellular space] + Ferredoxin (oxidized form 4:2) [cytosol] | several | - | WP_020581588.1 and WP_020581589.1 and WP_020581590.1 and WP_020581592.1 and WP_020581593.1 and WP_051087791.1 | -
L serine reversible transport via proton symport | H+ [extracellular space] + L-Serine [extracellular space] ⇌ H+ [cytosol] + L-Serine [cytosol] | several | - | WP_020583577.1 | -
Sulfate transport in via proton symport | H+ [extracellular space] + Sulfate [extracellular space] → H+ [cytosol] + Sulfate [cytosol] | several | - | WP_020582111.1 | -
Sulfur diffusion | Sulfur [extracellular space] ⇌ Sulfur [cytosol] | several | - | none (spontaneous) | -
Succinate efflux via proton symport | H+ [cytosol] + Succinate [cytosol] → H+ [extracellular space] + Succinate [extracellular space] | several | - | WP_026258167.1 | -
Taurine transport via ABC system | ATP [cytosol] + H2O [cytosol] + Taurine [extracellular space] → ADP [cytosol] + H+ [cytosol] + Phosphate [cytosol] + Taurine [cytosol] | several | 3.6.3.36 | WP_020582936.1 and WP_020584130.1 and WP_026258303.1 | -
Thymidine transport in via proton symport | H+ [extracellular space] + Thymidine [extracellular space] → H+ [cytosol] + Thymidine [cytosol] | several | - | WP_026258365.1 | -
Tetradecanoate transport via proton symport | H+ [extracellular space] + Tetradecanoate (n-C14:0) [extracellular space] → H+ [cytosol] + Tetradecanoate (n-C14:0) [cytosol] | several | - | WP_020583726.1 | -
L tyrosine reversible transport via proton symport | H+ [extracellular space] + L-Tyrosine [extracellular space] ⇌ H+ [cytosol] + L-Tyrosine [cytosol] | several | - | WP_020582275.1 | -
Uracil transport in via proton symport | H+ [extracellular space] + Uracil [extracellular space] → H+ [cytosol] + Uracil [cytosol] | several | - | WP_020580479.1 or WP_020583866.1 | -
Urate permease | H+ [extracellular space] + Urate [extracellular space] ⇌ H+ [cytosol] + Urate [cytosol] | several | - | WP_020580443.1 | -
L valine reversible transport via proton symport | H+ [extracellular space] + L-Valine [extracellular space] ⇌ H+ [cytosol] + L-Valine [cytosol] | several | - | WP_020580486.1 or WP_020584330.1 | -
Xanthine transport in via proton symport | H+ [extracellular space] + Xanthine [extracellular space] → H+ [cytosol] + Xanthine [cytosol] | several | - | WP_020580443.1 or WP_020581909.1 or WP_020582440.1 | -
D-xylose transport in via proton symport | H+ [extracellular space] + D-Xylose [extracellular space] → H+ [cytosol] + D-Xylose [cytosol] | several | - | WP_081622089.1 | -
Zinc transport out via antiport | Zinc [cytosol] + H+ [extracellular space] + Potassium [extracellular space] → H+ [cytosol] + Potassium [cytosol] + Zinc [extracellular space] | several | - | WP_020580759.1 | -
Formate transport in via proton symport | Formate [extracellular space] + H+ [extracellular space] → Formate [cytosol] + H+ [cytosol] | several | - | WP_020584170.1 | -
Formate transport via diffusion | Formate [cytosol] → Formate [extracellular space] | several | - | WP_020584170.1 | -

Genes: WP_020584146.1, WP_020581900.1, WP_020581901.1, WP_051087855.1, WP_020583201.1, WP_020584548.1, WP_020581438.1, WP_020581440.1, WP_026258365.1, WP_020583755.1, WP_026258459.1, WP_020580759.1, WP_020583939.1, WP_020584310.1, WP_020581097.1, WP_051087772.1, WP_020582508.1, WP_020583544.1, WP_020584809.1, WP_081622003.1, WP_020584170.1, WP_020583198.1, WP_020581386.1, WP_026258640.1, WP_020585169.1, WP_020585170.1, WP_020585171.1, WP_020582287.1, WP_082210309.1, WP_020581391.1, WP_020581393.1, WP_026258084.1, WP_020580850.1, WP_020580506.1, WP_020582104.1, WP_020584134.1, WP_020581727.1, WP_020581728.1, WP_026258144.1, WP_026258145.1, WP_020583726.1, WP_020582904.1, WP_020580486.1, WP_020584330.1, WP_020583595.1, WP_020581940.1, WP_026258352.1, WP_020580772.1, WP_020580773.1, WP_020581753.1, WP_020581756.1, WP_026258000.1, WP_020583744.1, WP_020583745.1, WP_020583746.1, WP_020583202.1, WP_020581634.1, WP_020582927.1, WP_020582928.1, WP_020582929.1, WP_020582930.1, WP_020582931.1, WP_020582932.1, WP_020580514.1, WP_020584707.1, WP_020580986.1, WP_020584923.1, WP_020582887.1, WP_020584374.1, WP_020584375.1, WP_020584376.1, WP_026258541.1, WP_020582171.1, WP_020583612.1, WP_020582575.1, WP_020584957.1, WP_020585158.1, WP_020585162.1, WP_020581588.1, WP_020581589.1, WP_020581590.1, WP_020581592.1, WP_020581593.1, WP_051087791.1, WP_020583577.1, WP_020582111.1, WP_026258167.1, WP_020582936.1, WP_020584130.1, WP_026258303.1, WP_020582275.1, WP_020580479.1, WP_020583866.1, WP_020580443.1, WP_020581909.1, WP_020582440.1, WP_081622089.1